Protoheme biosynthesis in Nitrosomonas eutropha C91

Class: Porphyrin-containing compound metabolism. Proteins placed by automatic annotation (unreviewed entries).

Sub-pathway: protoheme from protoporphyrin-IX
Step 1 of 1: protoporphyrin ferrochelatase (EC 4.98.1.1); coproporphyrin ferrochelatase (EC 4.99.1.9). Genes: hemH (Neut_0770, Q0AHZ2)
  heme b + 2 H(+) = protoporphyrin IX + Fe(2+) [RHEA:22584]
  Fe-coproporphyrin III + 2 H(+) = coproporphyrin III + Fe(2+) [RHEA:49572]

Not placed at a step:
Other members. Genes: Neut_1040 (Q0AH86)
